Organism: Cucumis sativus
Source: MapMan bin assignment (MapMan store resource 536)

Genes assigned to this bin (1):
- csav3_1g045570

MapMan bin: Protein modification > lipidation > glycophosphatidylinositol (GPI) anchor addition > GPI transamidase complex > component PIG-K
Identifier: 18.3.4.2.1
Parent bin: Protein modification > lipidation > glycophosphatidylinositol (GPI) anchor addition > GPI transamidase complex
